EMBL GEMs Glutamicibacter arilaitensis Re117: Fatty acid synthesis
Organism: Glutamicibacter arilaitensis Re117
3 reactions and 2 genes.
The model file names no subsystems; reactions are grouped by the subsystem or pathway that their identifiers have in BiGG, VMH, KEGG or MetaCyc, so a group may be only a fragment of its pathway.

1. B-ketoacyl synthetase (octadecanoate), EC 2.3.1.41
   Acetyl-CoA + 23 H+ + 8 Malonyl-CoA + 16 Nicotinamide adenine dinucleotide phosphate - reduced => 8 CO2 + 9 Coenzyme A + 7 H2O + 16 Nicotinamide adenine dinucleotide phosphate + Octadecanoate (n-C18:0)  (cytosol)
   Genes: AARI_RS05880 [WP_013348415_1] and fabF [WP_013348882_1]

2. B-ketoacyl synthetase (n-C18:1)
   Acetyl-CoA + 22 H+ + 8 Malonyl-CoA + 15 Nicotinamide adenine dinucleotide phosphate - reduced => 8 CO2 + 9 Coenzyme A + 7 H2O + 15 Nicotinamide adenine dinucleotide phosphate + Octadecenoate (n-C18:1)  (cytosol)
   Genes: AARI_RS05880 [WP_013348415_1] and fabF [WP_013348882_1]

3. B-ketoacyl synthetase (n-C16:1)
   Acetyl-CoA + 19 H+ + 7 Malonyl-CoA + 13 Nicotinamide adenine dinucleotide phosphate - reduced => 7 CO2 + 8 Coenzyme A + 6 H2O + Hexadecenoate (n-C16:1) + 13 Nicotinamide adenine dinucleotide phosphate  (cytosol)
   Genes: AARI_RS05880 [WP_013348415_1] and fabF [WP_013348882_1]